Protein modification > phosphorylation > CAMK protein kinase superfamily
Trifolium pratense, MapMan bin assignment (PLAZA 5.0)

Identifier: 18.4.5
Parent bin: Protein modification > phosphorylation
Child terms with annotated genes: Protein modification > phosphorylation > CAMK protein kinase superfamily > SNF1-related SnRK1 kinase complex (14); Protein modification > phosphorylation > CAMK protein kinase superfamily > SNF1-related protein kinase (SnRK2) (14); Protein modification > phosphorylation > CAMK protein kinase superfamily > SNF1-related protein kinase (SnRK3) (23); Protein modification > phosphorylation > CAMK protein kinase superfamily > protein kinase (CDPK) (17); Protein modification > phosphorylation > CAMK protein kinase superfamily > protein kinase (CRK) (5); Protein modification > phosphorylation > CAMK protein kinase superfamily > protein kinase (PEPRK) (2); Protein modification > phosphorylation > CAMK protein kinase superfamily > PEP carboxylase kinase (PPCK) (1); Protein modification > phosphorylation > CAMK protein kinase superfamily > protein kinase (CCaMK) (1); Protein modification > phosphorylation > CAMK protein kinase superfamily > protein kinase (GRIK) (2)

Protein modification > phosphorylation > CAMK protein kinase superfamily > SNF1-related SnRK1 kinase complex (14):
TPR.G33467, TPR.G34417, TPR.G5240, TPR.G26174, TPR.G11308, TPR.G19216, TPR.G31152, TPR.G33182, TPR.G13768, TPR.G26191, TPR.G10576, TPR.G14622, TPR.G35898, TPR.G5985

Protein modification > phosphorylation > CAMK protein kinase superfamily > SNF1-related protein kinase (SnRK2) (14):
TPR.G11355 TPR.G12944 TPR.G19587 TPR.G16277 TPR.G16021 TPR.G22938 TPR.G19024 TPR.G6262 TPR.G23098 TPR.G31419 TPR.G28701 TPR.G11142 TPR.G21968 TPR.G25742

Protein modification > phosphorylation > CAMK protein kinase superfamily > SNF1-related protein kinase (SnRK3) (23):
- TPR.G31227
- TPR.G18495
- TPR.G25286
- TPR.G38915
- TPR.G24971
- TPR.G25729
- TPR.G5296
- TPR.G25762
- TPR.G27340
- TPR.G27051
- TPR.G27342
- TPR.G22477
- TPR.G4448
- TPR.G24410
- TPR.G27794
- TPR.G11312
- TPR.G24691
- TPR.G26487
- TPR.G19163
- TPR.G25758
- TPR.G39185
- TPR.G4954
- TPR.G4367

Protein modification > phosphorylation > CAMK protein kinase superfamily > protein kinase (CDPK) (17):
TPR.G34800, TPR.G3387, TPR.G8820, TPR.G34252, TPR.G21231, TPR.G34446, TPR.G7805, TPR.G18198, TPR.G6691, TPR.G12890, TPR.G26400, TPR.G18635, TPR.G3739, TPR.G1226, TPR.G19816, TPR.G37033, TPR.G38370

Protein modification > phosphorylation > CAMK protein kinase superfamily > protein kinase (CRK) (5):
- TPR.G16095
- TPR.G19015
- TPR.G31099
- TPR.G33619
- TPR.G4693

Protein modification > phosphorylation > CAMK protein kinase superfamily > protein kinase (PEPRK) (2):
- TPR.G6302
- TPR.G17404

Protein modification > phosphorylation > CAMK protein kinase superfamily > PEP carboxylase kinase (PPCK) (1):
TPR.G22323

Protein modification > phosphorylation > CAMK protein kinase superfamily > protein kinase (CCaMK) (1):
- TPR.G25025

Protein modification > phosphorylation > CAMK protein kinase superfamily > protein kinase (GRIK) (2):
TPR.G15553, TPR.G11565
